Organism: Azonexus hydrophilus. Proteins placed by automatic annotation (unreviewed entries).

Sub-pathway: 7,8-dihydroneopterin triphosphate from GTP
Step 1 of 1: GTP cyclohydrolase I (EC 3.5.4.16). Genes: folE2 (BJN45_10715, A0A1R1I581), folE2 (BJN45_03060, A0A1R1ID36)
  GTP + H2O = 7,8-dihydroneopterin 3'-triphosphate + formate + H(+) [RHEA:17473]

Pathway: 7,8-dihydroneopterin triphosphate biosynthesis (cofactor biosynthesis) in Azonexus hydrophilus.
